Organism: Mus musculus
Source: Rat Genome Database disease ontology annotations
Evidence codes: ISO sequence orthology

Genes annotated directly (2):
- Grin2a (glutamate receptor, ionotropic, NMDA2A (epsilon 1)): ISO from ClinVar PMID:25741868
- Thap1 (THAP domain containing, apoptosis associated protein 1): ISO from ClinVar PMID:25741868

Disease: spasmodic dystonia
A focal dystonia that involves the muscles that control the vocal cords, resulting in strained or breathy speech.
Identifier: DOID:0050844
Synonyms: laryngeal dystonia
Parent terms: is a focal dystonia
